MapMan bin: Protein modification > lipidation > glycophosphatidylinositol (GPI) anchor addition > GPI transamidase complex > component PIG-S
Species: Schrenkiella parvula
Database: MapMan bin assignment (PLAZA 5.0)
Identifier: 18.3.4.2.2
Parent bin: Protein modification > lipidation > glycophosphatidylinositol (GPI) anchor addition > GPI transamidase complex

Genes assigned to this bin (1):
- Sp3g06120
